L-cysteine biosynthesis in Ramlibacter lithotrophicus

Class: Amino-acid biosynthesis. Proteins placed by automatic annotation (unreviewed entries).

Sub-pathway: L-cysteine from L-serine
Step 2 of 2: cysteine synthase (EC 2.5.1.47). Genes: cysK (RAMLITH_10585, A0A7X6DFM6), cysM (RAMLITH_23025, A0A7X6DK74)
  O-acetyl-L-serine + hydrogen sulfide = L-cysteine + acetate [RHEA:14829]
